# Amino acid metabolism > biosynthesis > glutamate family > histidine > bifunctional phosphoribosyl-ATP diphosphatase and phosphoribosyl-AMP cyclohydrolase

Organism: Malus domestica
Source: MapMan bin assignment (PLAZA 5.0)

Genes assigned to this bin (4):
MD03G1104300, MD03G1104400, MD03G1104500, MD11G1131000

Identifier: 4.1.1.2.3
Parent bin: Amino acid metabolism > biosynthesis > glutamate family > histidine
